A KEGG organism pathway
Organism: Rathayibacter toxicus WAC3373 (Prokaryotes > Bacteria > Actinomycetota > Rathayibacter)
Projected from a reference pathway through KEGG orthologs, so not all of it need apply to this organism.

Genes
  APU90_08690: uracil-DNA glycosylase [K03648; EC 3.2.2.27]
  APU90_09300: adenine glycosylase [K03575; EC 3.2.2.31]
  APU90_01845: hypothetical protein [K03652; EC 3.2.2.21]
  APU90_00995: formamidopyrimidine-DNA glycosylase [K10563; EC 3.2.2.23, 4.2.99.18]
  APU90_09785: DNA lyase [K10563; EC 3.2.2.23, 4.2.99.18]
  APU90_03945: DNA glycosylase [K05522; EC 3.2.2.-, 4.2.99.18]
  APU90_00475: DNA glycosylase [K05522; EC 3.2.2.-, 4.2.99.18]
  APU90_09210: 3-methyladenine DNA glycosylase [K01246; EC 3.2.2.20]
  APU90_01625: DNA glycosylase [K03649; EC 3.2.2.28]
  APU90_08015: exodeoxyribonuclease III [K01142; EC 3.1.11.2]
  APU90_06035: exonuclease [K01142; EC 3.1.11.2]
  APU90_10250: DNA polymerase I [K02335; EC 2.7.7.7]
  APU90_00700: aromatic ring-opening dioxygenase LigA [K01972; EC 6.5.1.2]

This pathway is Base excision repair - Rathayibacter toxicus WAC3373.
KEGG pathway rtc03410
Class: Genetic Information Processing > Replication and repair

Base excision repair (BER) is the predominant DNA damage repair pathway for the processing of small base lesions, derived from oxidation and alkylation damages. BER is normally defined as DNA repair initiated by lesion-specific DNA glycosylases and completed by either of the two sub-pathways: short-patch BER where only one nucleotide is replaced and long-patch BER where 2-13 nucleotides are replaced. Each sub-pathway of BER relies on the formation of protein complexes that assemble at the site of the DNA lesion and facilitate repair in a coordinated fashion. This process of complex formation appears to provide an increase in specificity and efficiency to the BER pathway, thereby facilitating the maintenance of genome integrity by preventing the accumulation of highly toxic repair intermediates.
